# Integrated stress response (ISR) signaling pathway - Spiroplasma corruscae
KEGG pathway scou04156
Organism: Spiroplasma corruscae (Prokaryotes > Bacteria > Mycoplasmatota > Spiroplasma)
Projected from a reference pathway through KEGG orthologs, so not all of it need apply to this organism.
Class: Cellular Processes > Cell growth and death

Genes:
dnaK (SCORR_v1c07320): molecular chaperone DnaK [K04043]
